Aminoacyl-tRNA synthetases in Parazoarcus communis TSPY31

Genome GCF_003111645.1 (Betaproteobacteria); 22 of 26 orthologous groups present.

- AlaS, Alanyl-tRNA synthetase (COG0013; EC 6.1.1.7): CEW83_RS10110 (WP_108949224.1, 873 aa)
- ArgS, Arginyl-tRNA synthetase (COG0018; EC 6.1.1.19): CEW83_RS16835 (WP_108950369.1, 587 aa)
- AspS, Aspartyl-tRNA synthetase (COG0173; EC 6.1.1.12): CEW83_RS10660 (WP_108949323.1, 599 aa)
- CysS, Cysteinyl-tRNA synthetase (COG0215; EC 6.1.1.16): CEW83_RS00505 (WP_108947593.1, 460 aa)
- GatA, Asp-tRNAAsn/Glu-tRNAGln amidotransferase A subunit or related amidase (COG0154; EC 6.3.5.7): CEW83_RS00900 (WP_199915184.1, 395 aa), CEW83_RS03695 (WP_199915198.1, 468 aa), CEW83_RS03700 (WP_234418979.1, 422 aa), CEW83_RS09355 (WP_108949099.1, 600 aa), CEW83_RS15200 (WP_108950087.1, 490 aa), CEW83_RS17210 (WP_108950436.1, 606 aa), CEW83_RS21295 (WP_234418980.1, 79 aa)
- GatB, Asp-tRNAAsn/Glu-tRNAGln amidotransferase B subunit (COG0064): CEW83_RS15190 (WP_108950086.1, 490 aa)
- GatC, Asp-tRNAAsn/Glu-tRNAGln amidotransferase C subunit (COG0721): CEW83_RS15205 (WP_108950088.1, 95 aa)
- GlyS, Glycyl-tRNA synthetase beta subunit (COG0751; EC 6.1.1.14): CEW83_RS10990 (WP_108949380.1, 697 aa)
- GlyQ, Glycyl-tRNA synthetase alpha subunit (COG0752; EC 6.1.1.14): CEW83_RS10995 (WP_108949381.1, 303 aa)
- HisS, Histidyl-tRNA synthetase (COG0124; EC 6.1.1.21): CEW83_RS19070 (WP_108950770.1, 436 aa)
- IleS, Isoleucyl-tRNA synthetase (COG0060; EC 6.1.1.5): CEW83_RS07820 (WP_108948837.1, 934 aa)
- LeuS, Leucyl-tRNA synthetase (COG0495; EC 6.1.1.4): CEW83_RS20315 (WP_108950985.1, 873 aa)
- LysU, Lysyl-tRNA synthetase (class II) (COG1190; EC 6.1.1.6): CEW83_RS05695 (WP_108948478.1, 500 aa)
- MetG, Methionyl-tRNA synthetase (COG0143; EC 6.1.1.10): CEW83_RS19475 (WP_108950839.1, 713 aa)
- PheS, Phenylalanyl-tRNA synthetase alpha subunit (COG0016; EC 6.1.1.20): CEW83_RS00635 (WP_108947617.1, 343 aa)
- PheT, Phenylalanyl-tRNA synthetase beta subunit (COG0072; EC 6.1.1.20): CEW83_RS00640 (WP_108947618.1, 796 aa)
- ProS, Prolyl-tRNA synthetase (COG0442; EC 6.1.1.15): CEW83_RS10010 (WP_108949210.1, 581 aa)
- SerS, Seryl-tRNA synthetase (COG0172; EC 6.1.1.11): CEW83_RS02310 (WP_108947905.1, 430 aa)
- TrpS, Tryptophanyl-tRNA synthetase (COG0180; EC 6.1.1.2): CEW83_RS06850 (WP_108948683.1, 400 aa), CEW83_RS17550 (WP_108950497.1, 426 aa)
- TyrS, Tyrosyl-tRNA synthetase (COG0162; EC 6.1.1.1): CEW83_RS09965 (WP_108951326.1, 398 aa)
- ThrS, Threonyl-tRNA synthetase (COG0441; EC 6.1.1.3): CEW83_RS00615 (WP_108947613.1, 638 aa)
- ValS, Valyl-tRNA synthetase (COG0525; EC 6.1.1.9): CEW83_RS09180 (WP_108949069.1, 998 aa)
Not found in this genome: AsnS (COG0017), GRS1 (COG0423), LysS (COG1384), SepRS (COG2024)
